Organism: Psittacicella gerlachiana. Proteins placed by automatic annotation (unreviewed entries).

Sub-pathway: AMP from IMP
Step 1 of 2: adenylosuccinate synthase (EC 6.3.4.4). Genes: purA (CKF59_02225, A0A3A1YHS7)
  IMP + L-aspartate + GTP = N(6)-(1,2-dicarboxyethyl)-AMP + GDP + phosphate + 2 H(+) [RHEA:15753]
Step 2 of 2: adenylosuccinate lyase (EC 4.3.2.2). Genes: CKF59_02220 (A0A3A1YHW4)
  N(6)-(1,2-dicarboxyethyl)-AMP = fumarate + AMP [RHEA:16853]
  (2S)-2-[5-amino-1-(5-phospho-beta-D-ribosyl)imidazole-4-carboxamido]succinate = 5-amino-1-(5-phospho-beta-D-ribosyl)imidazole-4-carboxamide + fumarate [RHEA:23920]

Pathway: AMP biosynthesis via de novo pathway (purine metabolism) in Psittacicella gerlachiana.
